L-serine biosynthesis in Methylosinus trichosporium OB3b

Class: Amino-acid biosynthesis. Proteins placed by automatic annotation (unreviewed entries).

Sub-pathway: L-serine from 3-phospho-D-glycerate
Step 1 of 3: phosphoglycerate dehydrogenase (EC 1.1.1.95). Genes: CQW49_10845 (A0A2D2CZZ2)
  (2R)-3-phosphoglycerate + NAD(+) = 3-phosphooxypyruvate + NADH + H(+) [RHEA:12641]
Step 2 of 3: phosphoserine transaminase (EC 2.6.1.52). Genes: CQW49_10840 (A0A2D2D007)
  O-phospho-L-serine + 2-oxoglutarate = 3-phosphooxypyruvate + L-glutamate [RHEA:14329]
Step 3 of 3: phosphoserine phosphatase (EC 3.1.3.3). Genes: serB (CQW49_18580, A0A2D2D3T9)
  O-phospho-L-serine + H2O = L-serine + phosphate [RHEA:21208]
  O-phospho-D-serine + H2O = D-serine + phosphate [RHEA:24873]
